XMP biosynthesis via de novo pathway in Pelodiscus sinensis

Class: Purine metabolism. Proteins placed by automatic annotation (unreviewed entries).

Sub-pathway: XMP from IMP
Step 1 of 1: IMP dehydrogenase (EC 1.1.1.205). Genes: IMPDH (K7FE90)
  IMP + NAD(+) + H2O = XMP + NADH + H(+) [RHEA:11708]
